Clusters of the STRING functional association network
Organism: Bacteroides uniformis

Mostly uncharacterized, incl. Heat shock protein binding: CUQ15896.1, CUQ15917.1, CUQ15926.1, CUQ15949.1, CUQ15967.1, CUQ15981.1, CUQ16005.1, CUQ16029.1, CUQ16086.1, CUQ16105.1, CUQ16122.1, CUQ16145.1
Mostly uncharacterized, incl. Heat shock protein binding: CUQ15981.1, CUQ16005.1, CUQ16029.1, CUQ16086.1, CUQ16105.1, CUQ16122.1
Mixed, incl. Exodeoxyribonuclease V complex: CUP34036.1, CUP34056.1, CUP34077.1, CUP34102.1, CUP34164.1, CUP34190.1, CUP34217.1, CUP34275.1, CUP34299.1, CUP34359.1
Mixed, incl. Toprim-like: CUP34077.1, CUP34102.1, CUP34164.1, CUP34190.1, CUP34217.1
Mostly uncharacterized, incl. Sulfate reduction, and Exodeoxyribonuclease VII complex: CUP29005.1, CUP29036.1, CUP29065.1, CUP29090.1, CUP29113.1, CUP29140.1, CUP29172.1, CUP29202.1, CUP29234.1, CUP29256.1, CUP29277.1, CUP29304.1, CUP29349.1, CUP29370.1, CUP29408.1, CUP29430.1, CUP29456.1, CUP29481.1
Mixed, incl. Helix_turn_helix, Lux Regulon, and protein-DNA complex: CUP29065.1, CUP29090.1, CUP29113.1, CUP29140.1, CUP29172.1, CUP29202.1, CUP29234.1, CUP29256.1, CUP29277.1, CUP29304.1
Mixed, incl. protein-DNA complex: CUP29113.1, CUP29140.1, CUP29172.1, CUP29202.1, CUP29234.1
Mixed, incl. Sulfate reduction, and Exodeoxyribonuclease VII complex: CUP29349.1, CUP29370.1, CUP29408.1, CUP29430.1, CUP29456.1, CUP29481.1
Protein of unknown function DUF2975, and Type II CAAX prenyl endopeptidase Rce1-like: CUP66372.1, CUP66395.1, CUP66420.1, CUP66444.1, CUP66466.1
Uncharacterized: CUP35000.1, CUP35024.1, CUP35045.1, CUP35066.1, CUP35096.1
Mixed, incl. N-acetylmuramoyl-L-alanine amidase, catalytic domain, and Rhomboid family: hup_2, gluP, CUP68245.1, CUP68263.1, dcp_1, amiA, CUP87340.1, hup1, mutY, ssb, corC
N-acetylmuramoyl-L-alanine amidase, catalytic domain, and Rhomboid family: gluP, CUP68245.1, CUP68263.1, dcp_1, amiA, CUP87340.1
Bacterial (prokaryotic) histone like domain, and HhH-GPD domain: hup_2, hup1, mutY, ssb, corC
Mixed, incl. Disulfide oxidoreductase activity, and PUA domain: rlmI, CUP88261.1, CUP88288.1, lacZ_11, CUP88336.1, CUP88374.1, spoIIIE, CUP88407.1, trxB, trxA_3
Mixed, incl. PUA domain, and Domain of unknown function DUF3874: rlmI, CUP88261.1, CUP88288.1, lacZ_11, CUP88336.1
Disulfide oxidoreductase activity, and Lipoprotein localization to membrane: CUP88374.1, spoIIIE, CUP88407.1, trxB, trxA_3
Mixed, incl. Phenylalanine, tyrosine and tryptophan biosynthesis, and Histidine biosynthesis: asnB_1, ansA_1, trpA, trpF, trpC, trpD2, pabA, trpE, trpB_1, asnB_2, lysC_1, asd, tyrA, aroF, pheA, asnA, aroC, CUP90930.1, hisG, hisD, hisC_1, hisB, CUP96142.1, ltaE, aspC_2, hisK, hisC_2, aroK, aroE, CUQ19935.1, hisH, hisA, hisF, hisE, lysC_2, aroA, CUQ27591.1, pabB, CUQ27629.1, aroB, ansA_2, thrA, thrC
Phenylalanine, tyrosine and tryptophan biosynthesis, and Histidine biosynthesis: trpA, trpF, trpC, trpD2, pabA, trpE, trpB_1, tyrA, aroF, pheA, aroC, CUP90930.1, hisG, hisD, hisC_1, hisB, hisK, hisC_2, aroK, aroE, CUQ19935.1, hisH, hisA, hisF, hisE, aroA, CUQ27591.1, pabB, CUQ27629.1, aroB
Aromatic amino acid family biosynthetic process: trpA, trpF, trpC, trpD2, pabA, trpE, trpB_1, tyrA, aroF, pheA, aroC, aroK, aroE, aroA, aroB
Chorismate biosynthetic process: aroC, aroK, aroE, aroA, aroB
Tryptophan biosynthesis, and ADC synthase: trpA, trpF, trpC, trpD2, pabA, trpE, trpB_1
Histidine biosynthesis: hisG, hisD, hisC_1, hisB, hisK, hisC_2, CUQ19935.1, hisH, hisA, hisF, hisE
Histidine biosynthetic process: hisB, hisH, hisA, hisF, hisE
Threonine biosynthetic process, and Asparagine metabolic process: asnB_1, ansA_1, asnB_2, lysC_1, asd, asnA, aspC_2, lysC_2, ansA_2, thrA
Asparagine metabolic process, and Asparaginase activity: asnB_1, ansA_1, asnB_2, asnA, aspC_2
Glutamine family amino acid biosynthetic process, and AMP-binding enzyme C-terminal domain: CUP60772.1, argR, CUP60808.1, argG, CUP60868.1, argC, argD, proC, CUP60976.1, acs, argH, CUP61398.1, murI, CUP61463.1, proB, proA, argF, argE, sinR, fadK, argB
Arginine biosynthetic process, and AMP-binding enzyme C-terminal domain: argR, CUP60808.1, argG, CUP60868.1, argC, argD, proC, CUP60976.1, acs, argH, argF, argE, sinR, fadK, argB
Arginine biosynthetic process: argR, CUP60808.1, argG, CUP60868.1, argC, argD, argH, argF, argE, argB
Ornithine metabolic process, and Aminotransferase class-III: argC, argD, argH, argF, argB
AMP-binding enzyme C-terminal domain, and Cupin domain: proC, CUP60976.1, acs, sinR, fadK
Carbapenem biosynthesis, and Chaperone protein Skp: CUP61398.1, murI, CUP61463.1, proB, proA
Ribonucleoside monophosphate metabolic process, and Pyrimidine metabolism: glmS_1, purF_1, carA, carB_1, purT, pyrD, pyrK, amn, pyrB, pyrI, fhs, CUP43830.1, ybbD_1, ybbD_2, yfkN_1, yfkN_2, pyrE, dut, udk_1, purE, upp, purD, CUP74469.1, guaB, carB_2, purB, nrdE, gmk, mazG, udk_2, purA, purL, deoD, purF_2, pyrC, yfkN_3, apt, purN, ftcD, fchA, pyrF, purM, purC, adk, hpt, tadA_1, guaA_1, guaA_2, punA, folD, preA, cdd, tdk, surE, purH_1, purH_2
Ribonucleoside monophosphate metabolic process, and Tetrahydrofolate interconversion: glmS_1, purF_1, carA, carB_1, purT, pyrD, pyrK, pyrB, pyrI, fhs, pyrE, purE, purD, CUP74469.1, guaB, carB_2, purB, gmk, mazG, purA, purL, purF_2, pyrC, apt, purN, ftcD, fchA, pyrF, purM, purC, adk, hpt, guaA_1, guaA_2, folD, preA, surE, purH_1, purH_2
Purine nucleoside monophosphate metabolic process, and Tetrahydrofolate interconversion: glmS_1, purF_1, purT, fhs, purE, purD, CUP74469.1, guaB, purB, gmk, mazG, purA, purL, purF_2, apt, purN, ftcD, fchA, purM, purC, adk, hpt, guaA_1, guaA_2, folD, surE, purH_1, purH_2
De novo IMP biosynthetic process, and Tetrahydrofolate interconversion: glmS_1, purF_1, purT, fhs, purE, purD, purB, purA, purL, purF_2, purN, ftcD, fchA, purM, purC, folD, purH_1, purH_2
De novo IMP biosynthetic process: glmS_1, purF_1, purT, purE, purD, purB, purA, purL, purF_2, purN, purM, purC, purH_2
De novo AMP biosynthetic process, and PurM-like, C-terminal domain: purB, purA, purL, purM, purC, purH_2
Tetrahydrofolate interconversion, and AICARFT/IMPCHase bienzyme: fhs, ftcD, fchA, folD, purH_1
GMP metabolic process, and Purine nucleotide salvage: CUP74469.1, guaB, gmk, mazG, apt, adk, hpt, guaA_1, guaA_2, surE
GMP biosynthesis, and 5-nucleotidase activity: CUP74469.1, guaB, guaA_1, guaA_2, surE
